A KEGG organism pathway
Organism: Bipolaris zeicola (Eukaryotes > Fungi > Ascomycetes > Dothideomycetes)
Genes are placed on KEGG's reference pathway by orthology. The organism may not use every step.

## Reaction sequence 1
1) 5-Phospho-alpha-D-ribose 1-diphosphate <=> 1-(5-Phospho-D-ribosyl)-ATP. 1-(5-Phospho-D-ribosyl)-ATP + Diphosphate <=> ATP + 5-Phospho-alpha-D-ribose 1-diphosphate (R01071, EC 2.4.2.17). Catalysed by ATP phosphoribosyltransferase: COCCADRAFT_96673.
2) 1-(5-Phospho-D-ribosyl)-ATP => Phosphoribosyl-AMP. 1-(5-Phospho-D-ribosyl)-ATP + H2O <=> Phosphoribosyl-AMP + Diphosphate (R04035, EC 3.6.1.31). Catalysed by phosphoribosyl-ATP pyrophosphohydrolase / phosphoribosyl-AMP cyclohydrolase / histidinol dehydrogenase: COCCADRAFT_6922.
3) Phosphoribosyl-AMP => 5-(5-Phospho-D-ribosylaminoformimino)-1-(5-phosphoribosyl)-imidazole-4-carboxamide. Phosphoribosyl-AMP + H2O <=> 5-(5-Phospho-D-ribosylaminoformimino)-1-(5-phosphoribosyl)-imidazole-4-carboxamide (R04037, EC 3.5.4.19). Catalysed by phosphoribosyl-ATP pyrophosphohydrolase / phosphoribosyl-AMP cyclohydrolase / histidinol dehydrogenase: COCCADRAFT_6922.
4) 5-(5-Phospho-D-ribosylaminoformimino)-1-(5-phosphoribosyl)-imidazole-4-carboxamide <=> N-(5'-Phospho-D-1'-ribulosylformimino)-5-amino-1-(5''-phospho-D-ribosyl)-4-imidazolecarboxamide (R04640, EC 5.3.1.16). Catalysed by phosphoribosylformimino-5-aminoimidazole carboxamide ribotide isomerase: COCCADRAFT_104183.
5) N-(5'-Phospho-D-1'-ribulosylformimino)-5-amino-1-(5''-phospho-D-ribosyl)-4-imidazolecarboxamide => D-erythro-1-(Imidazol-4-yl)glycerol 3-phosphate. N-(5'-Phospho-D-1'-ribulosylformimino)-5-amino-1-(5''-phospho-D-ribosyl)-4-imidazolecarboxamide + L-Glutamine <=> D-erythro-1-(Imidazol-4-yl)glycerol 3-phosphate + 1-(5'-Phosphoribosyl)-5-amino-4-imidazolecarboxamide + L-Glutamate (R04558, EC 4.3.2.10). Catalysed by imidazole glycerol-phosphate synthase: COCCADRAFT_8530.
6) D-erythro-1-(Imidazol-4-yl)glycerol 3-phosphate => 3-(Imidazol-4-yl)-2-oxopropyl phosphate. D-erythro-1-(Imidazol-4-yl)glycerol 3-phosphate <=> 3-(Imidazol-4-yl)-2-oxopropyl phosphate + H2O (R03457, EC 4.2.1.19). Catalysed by imidazoleglycerol-phosphate dehydratase: COCCADRAFT_105132.
7) 3-(Imidazol-4-yl)-2-oxopropyl phosphate <=> L-Histidinol phosphate. L-Histidinol phosphate + 2-Oxoglutarate <=> 3-(Imidazol-4-yl)-2-oxopropyl phosphate + L-Glutamate (R03243, EC 2.6.1.9). Catalysed by histidinol-phosphate aminotransferase: COCCADRAFT_1560.
8) L-Histidinol phosphate => L-Histidinol. L-Histidinol phosphate + H2O <=> L-Histidinol + Orthophosphate (R03013, EC 3.1.3.15). Catalysed by histidinol-phosphatase (PHP family): COCCADRAFT_2741.
9) L-Histidinol => L-Histidinal. L-Histidinol + NAD+ <=> L-Histidinal + NADH + H+ (R03012, EC 1.1.1.23). Catalysed by phosphoribosyl-ATP pyrophosphohydrolase / phosphoribosyl-AMP cyclohydrolase / histidinol dehydrogenase: COCCADRAFT_6922.
10) L-Histidinal => L-Histidine. L-Histidinal + H2O + NAD+ <=> L-Histidine + NADH + H+ (R01163, EC 1.1.1.23). Catalysed by phosphoribosyl-ATP pyrophosphohydrolase / phosphoribosyl-AMP cyclohydrolase / histidinol dehydrogenase: COCCADRAFT_6922.

## Reaction sequence 2
1) L-Histidine => Hercynine. L-Histidine + 3 S-Adenosyl-L-methionine + H+ <=> Hercynine + 3 S-Adenosyl-L-homocysteine (R01169, EC 2.1.1.44). Catalysed by L-histidine Nalpha-methyltransferase / hercynylcysteine S-oxide synthase: COCCADRAFT_109454.
2) Hercynine => S-(Hercyn-2-yl)-L-cysteine S-oxide. Hercynine + L-Cysteine + Oxygen <=> S-(Hercyn-2-yl)-L-cysteine S-oxide + H2O (R11014, EC 1.21.3.10). Catalysed by L-histidine Nalpha-methyltransferase / hercynylcysteine S-oxide synthase: COCCADRAFT_109454.
3) S-(Hercyn-2-yl)-L-cysteine S-oxide => Ergothioneine. S-(Hercyn-2-yl)-L-cysteine S-oxide + Reduced acceptor <=> Ergothioneine + Pyruvate + Ammonia + Acceptor (R11023, EC 4.4.1.36). Catalysed by hercynylcysteine S-oxide lyase: COCCADRAFT_10255, COCCADRAFT_40132.

## Further reactions
* Imidazole-4-acetaldehyde => Imidazole-4-acetate. Imidazole-4-acetaldehyde + NAD+ + H2O <=> Imidazole-4-acetate + NADH + H+ (R04065, EC 1.2.1.3). Catalysed by aldehyde dehydrogenase (NAD+): COCCADRAFT_103662, COCCADRAFT_104402, COCCADRAFT_106502, COCCADRAFT_112171, COCCADRAFT_2153, COCCADRAFT_40769, COCCADRAFT_41438, COCCADRAFT_6211, COCCADRAFT_7575, COCCADRAFT_91077.
* N-Methylhistamine => Methylimidazole acetaldehyde. N-Methylhistamine + H2O + Oxygen <=> Methylimidazole acetaldehyde + Ammonia + Hydrogen peroxide (R04674, EC 1.4.3.4). Catalysed by monoamine oxidase: COCCADRAFT_105976.
* Carnosine => beta-Alanyl-N(pi)-methyl-L-histidine. S-Adenosyl-L-methionine + Carnosine <=> S-Adenosyl-L-homocysteine + beta-Alanyl-N(pi)-methyl-L-histidine (R02144, EC 2.1.1.22). Catalysed by carnosine N-methyltransferase: COCCADRAFT_41506.

The pathway described above: Histidine metabolism - Bipolaris zeicola
KEGG pathway bze00340
Class: Metabolism > Amino acid metabolism

## Modules complete in this genome
* Histidine biosynthesis, PRPP => histidine (M00026)
* Ergothioneine biosynthesis, fungi, histidine => ergothioneine (M01061)
